L-proline degradation into L-glutamate in Amblyomma aureolatum

Class: Amino-acid degradation. Proteins placed by automatic annotation (unreviewed entries).

Sub-pathway: L-glutamate from L-proline
Step 2 of 2: L-glutamate gamma-semialdehyde dehydrogenase (EC 1.2.1.88). Genes: A0A1E1X7S7
  L-glutamate 5-semialdehyde + NAD(+) + H2O = L-glutamate + NADH + 2 H(+) [RHEA:30235]
